Peptidoglycan biosynthesis in Pectinatus cerevisiiphilus

Class: Cell wall biogenesis. Proteins placed by automatic annotation (unreviewed entries).

Member: D-alanine--D-alanine ligase (EC 6.3.2.4). Genes: ddl (EDC37_10333, A0A4R3KCB9)
  2 D-alanine + ATP = D-alanyl-D-alanine + ADP + phosphate + H(+) [RHEA:11224]
Member: UDP-N-acetylmuramate dehydrogenase (EC 1.3.1.98). Genes: murB (EDC37_102140, A0A4R3KE04)
  UDP-N-acetyl-alpha-D-muramate + NADP(+) = UDP-N-acetyl-3-O-(1-carboxyvinyl)-alpha-D-glucosamine + NADPH + H(+) [RHEA:12248]
Member: glutamate racemase (EC 5.1.1.3). Genes: murI (EDC37_106128, A0A4V2US15)
  L-glutamate = D-glutamate [RHEA:12813]
Member: UDP-N-acetylmuramoyl-L-alanine--D-glutamate ligase (EC 6.3.2.9). Genes: murD (EDC37_10330, A0A4R3KDZ8)
  UDP-N-acetyl-alpha-D-muramoyl-L-alanine + D-glutamate + ATP = UDP-N-acetyl-alpha-D-muramoyl-L-alanyl-D-glutamate + ADP + phosphate + H(+) [RHEA:16429]
Member: UDP-N-acetylglucosamine 1-carboxyvinyltransferase (EC 2.5.1.7). Genes: murA (EDC37_11926, A0A4R3K360)
  phosphoenolpyruvate + UDP-N-acetyl-alpha-D-glucosamine = UDP-N-acetyl-3-O-(1-carboxyvinyl)-alpha-D-glucosamine + phosphate [RHEA:18681]
Member: UDP-N-acetylmuramate--L-alanine ligase (EC 6.3.2.8). Genes: murC (EDC37_10332, A0A4R3KCZ2)
  UDP-N-acetyl-alpha-D-muramate + L-alanine + ATP = UDP-N-acetyl-alpha-D-muramoyl-L-alanine + ADP + phosphate + H(+) [RHEA:23372]
Member: UDP-N-acetylmuramoyl-L-alanyl-D-glutamate--2,6-diaminopimelate ligase (EC 6.3.2.13). Genes: murE (EDC37_10327, A0A4R3KCL9)
  UDP-N-acetyl-alpha-D-muramoyl-L-alanyl-D-glutamate + meso-2,6-diaminopimelate + ATP = UDP-N-acetyl-alpha-D-muramoyl-L-alanyl-gamma-D-glutamyl-meso-2,6-diaminopimelate + ADP + phosphate + H(+) [RHEA:23676]
Member: peptidoglycan glycosyltransferase (EC 2.4.99.28). Genes: rodA (EDC37_10272, A0A4V2USG8)
  [GlcNAc-(1->4)-Mur2Ac(oyl-L-Ala-gamma-D-Glu-L-Lys-D-Ala-D-Ala)](n)-di-trans,octa-cis-undecaprenyl diphosphate + beta-D-GlcNAc-(1->4)-Mur2Ac(oyl-L-Ala-gamma-D-Glu-L-Lys-D-Ala-D-Ala)-di-trans,octa-cis-undecaprenyl diphosphate = [GlcNAc-(1->4)-Mur2Ac(oyl-L-Ala-gamma-D-Glu-L-Lys-D-Ala-D-Ala)](n+1)-di-trans,octa-cis-undecaprenyl diphosphate + di-trans,octa-cis-undecaprenyl diphosphate + H(+) [RHEA:23708]
Member: UDP-N-acetylmuramoyl-tripeptide--D-alanyl-D-alanine ligase (EC 6.3.2.10). Genes: murF (EDC37_10328, A0A4R3KD46)
  D-alanyl-D-alanine + UDP-N-acetyl-alpha-D-muramoyl-L-alanyl-gamma-D-glutamyl-meso-2,6-diaminopimelate + ATP = UDP-N-acetyl-alpha-D-muramoyl-L-alanyl-gamma-D-glutamyl-meso-2,6-diaminopimeloyl-D-alanyl-D-alanine + ADP + phosphate + H(+) [RHEA:28374]
Member: phospho-N-acetylmuramoyl-pentapeptide-transferase (EC 2.7.8.13). Genes: mraY (EDC37_10329, A0A4R3KCT4)
  UDP-N-acetyl-alpha-D-muramoyl-L-alanyl-gamma-D-glutamyl-meso-2,6-diaminopimeloyl-D-alanyl-D-alanine + di-trans,octa-cis-undecaprenyl phosphate = di-trans,octa-cis-undecaprenyl diphospho-N-acetyl-alpha-D-muramoyl-L-alanyl-D-glutamyl-meso-2,6-diaminopimeloyl-D-alanyl-D-alanine + UMP [RHEA:28386]
Member: undecaprenyldiphospho-muramoylpentapeptide beta-N-acetylglucosaminyltransferase (EC 2.4.1.227). Genes: murG (EDC37_10331, A0A4V2USB5)
  di-trans,octa-cis-undecaprenyl diphospho-N-acetyl-alpha-D-muramoyl-L-alanyl-D-glutamyl-meso-2,6-diaminopimeloyl-D-alanyl-D-alanine + UDP-N-acetyl-alpha-D-glucosamine = di-trans,octa-cis-undecaprenyl diphospho-[N-acetyl-alpha-D-glucosaminyl-(1->4)]-N-acetyl-alpha-D-muramoyl-L-alanyl-D-glutamyl-meso-2,6-diaminopimeloyl-D-alanyl-D-alanine + UDP + H(+) [RHEA:31227]
Other members. Genes: EDC37_10195 (A0A4R3KEZ5)
